fatty acid α-oxidation I (plants)

Organism: Oryza sativa japonica
Source: OryzaCyc PMN 17 (computationally predicted pathway/genome database)

Identifier: PWY-2501
Pathway class: Fatty Acid Degradation
References: PMID 12432929, 10938370

Summary:
Supporting evidence for this pathway in Oryza sativa Japonica Group: Enzyme(s) that catalyzes one or more of the key reactions in this pathway were predicted in Oryza sativa Japonica Group. Summary from MetaCyc: Although β-oxidation is the major route for fatty acid degradation, fatty acids can also be subject to α- and ω-oxidation. There are several forms of α-oxidation. In this pathway a fatty acid is oxidized at the α-position (C-2) to give rise to a 2-hydroperoxy fatty acid. A different type of α-oxidation, used for the degradation of β-methyl-branched fatty acids, is described at 3-methyl-branched fatty acid α-oxidation. 2-hydroperoxy fatty acids are chemically unstable and are quickly converted to chain-shortened (by one carbon) fatty aldehydes through decarboxylation, or to 2-hydroxy fatty acids. The chain-shortened fatty aldehydes are further oxidized to free fatty acids which can enter the next round of α-oxidation. The conversion of the intermediate 2(R)-hydroperoxy fatty acids to 2(R)-hydroxy fatty acids may be spontaneous or catalyzed by a peroxidase [PMID 12432929]. It was reported that pea α-dioxygenase catalyzes both the dioxygenation and the peroxidation activities [PMID 10938370]. The conversion of the chain-shortened aldehydes to corresponding fatty acids may be spontaneous or catalyzed by an NAD+ oxidoreductase. An enzyme with such activity, described as "a 50 kDa subunit of α-dioxygenase" was described from pea [PMID 10938370]. Both polysaturated and unsaturated fatty acids are effective substrates in the pathway. Among the tested substrates are laurate, palmitate, stearate, oleate, linoleate, linolenate, and arachidonate. The physiological role of fatty acid α-oxidation in plants is not clear, but the process has been correlated with responses to both biotic and abiotic stresses, such as wounding and plant-pathogen interactions [PMID 12060227, 14522973]. It has also been noted that α-dioxygenase in pea is induced only during seed germination [PMID 10938370].

Reactions in order:
1. a fatty acid + dioxygen => a (2R)-2-hydroperoxyfatty acid (EC 1.13.11.92; RXN-4121)
   enzyme: fatty acid alpha-dioxygenase, encoded by Os12g0448900
   follows step 3
2. a (2R)-2-hydroperoxyfatty acid + H+ => a fatty aldehyde + CO2 + H2O (RXN-4122; spontaneous)
3. a fatty aldehyde + NAD+ + H2O => a fatty acid + NADH + 2 H+ (EC 1.2.1.3; RXN-4142)
   no enzyme is linked to this step in the database
4. a (2R)-2-hydroperoxyfatty acid + Donor-H2 => a (2R)-2-hydroxyfatty acid + H2O + Acceptor (RXN-4141)
   no enzyme is linked to this step in the database
   follows step 1

Genes (1): Os12g0448900
